Organism: Candidatus Trichorickettsia mobilis, genome GCF_963422225.1 (Alphaproteobacteria); 8 of 9 orthologous groups of one pathway present.

- LpxA, Acyl-[acyl carrier protein]--UDP-N-acetylglucosamine O-acyltransferase (COG1043; EC 2.3.1.129): R2I74_RS06835 (WP_316354785.1, 262 aa)
  a (3R)-hydroxyacyl-[ACP] + UDP-N-acetyl-alpha-D-glucosamine = a UDP-3-O-[(3R)-3-hydroxyacyl]-N-acetyl-alpha-D-glucosamine + holo-[ACP]
- LpxC, UDP-3-O-acyl-N-acetylglucosamine deacetylase (COG0774; EC 3.5.1.108): R2I74_RS05335 (WP_316354352.1, 293 aa)
  a UDP-3-O-[(3R)-3-hydroxyacyl]-N-acetyl-alpha-D-glucosamine + H2O = a UDP-3-O-[(3R)-3-hydroxyacyl]-alpha-D-glucosamine + acetate
- LpxD, UDP-3-O-[3-hydroxymyristoyl] glucosamine N-acyltransferase (COG1044; EC 2.3.1.191): R2I74_RS06845 (WP_316354792.1, 348 aa)
  a UDP-3-O-[(3R)-3-hydroxyacyl]-alpha-D-glucosamine + a (3R)-hydroxyacyl-[ACP] = a UDP-2-N,3-O-bis[(3R)-3-hydroxyacyl]-alpha-D-glucosamine + holo-[ACP] + H(+)
- LpxK, Tetraacyldisaccharide-1-P 4'-kinase (Lipid A 4'-kinase) (COG1663; EC 2.7.1.130): R2I74_RS04430 (WP_316354163.1, 329 aa)
  a lipid A disaccharide + ATP = a lipid IVA + ADP + H(+)
- KdsA, 3-deoxy-D-manno-octulosonic acid (KDO) 8-phosphate synthase (COG2877; EC 2.5.1.55): R2I74_RS06330 (WP_316354649.1, 280 aa)
  D-arabinose 5-phosphate + phosphoenolpyruvate + H2O = 3-deoxy-alpha-D-manno-2-octulosonate-8-phosphate + phosphate
- KdsB, CMP-2-keto-3-deoxyoctulosonic acid synthetase (COG1212; EC 2.7.7.38): R2I74_RS05405 (WP_316354374.1, 249 aa)
  3-deoxy-alpha-D-manno-oct-2-ulosonate + CTP = CMP-3-deoxy-beta-D-manno-octulosonate + diphosphate
- KdtA, 3-deoxy-D-manno-octulosonic-acid transferase (COG1519; EC 2.4.99.12;EC 2.4.99.13): R2I74_RS04775 (WP_316354212.1, 415 aa)
  a lipid IVA + CMP-3-deoxy-beta-D-manno-octulosonate = an alpha-Kdo-(2->6)-lipid IVA + CMP + H(+); an alpha-Kdo-(2->6)-lipid IVA + CMP-3-deoxy-beta-D-manno-octulosonate = an alpha-Kdo-(2->4)-alpha-Kdo-(2->6)-lipid IVA + CMP + H(+)
- LpxP, Palmitoleoyl-ACP: Kdo2-lipid-IV acyltransferase (COG1560; EC 2.3.1.242): R2I74_RS04435 (WP_316354164.1, 290 aa)
  (9Z)-hexadecenoyl-[ACP] + alpha-Kdo-(2->4)-alpha-Kdo-(2->6)-lipid IVA (E. coli) = (9Z)-hexadecenoyl-(Kdo)2-lipid IVA (E. coli) + holo-[ACP]
Not found in this genome: LpxB (COG0763)

Pathway or system: Lipid A biosynthesis.
